One subsystem of Gut microbiome atlas model msp_0837, a genome-scale metabolic model of unclassified Erysipelotrichaceae (metagenomic species pangenome msp_0837): 4 reactions.
The model file names no subsystems; reactions are grouped by the subsystem or pathway that their identifiers have in BiGG, VMH, KEGG or MetaCyc, so a group may be only a fragment of its pathway.

reaction | equation | compartment | EC | gene rule | PMID
(S)-3-Hydroxybutanoyl-CoA:NADP+ oxidoreductase | NADPH + H+ + Acetoacetyl-CoA → NADP + (S)-3-Hydroxybutyryl-CoA | cytosol | 1.1.1.157 | - | -
2-hydroxymuconic semi-aldehyde | H2O + 2-Hydroxymuconic semialdehyde → Formate + H+ + Oxopent-4-enoate | cytosol | 3.7.1.9 | - | -
4-Carboxymuconolactone carboxy-lyase | H+ + 4-Carboxymuconolactone ⇌ CO2 + 3-oxoadipate-enol-lactone | cytosol | 4.1.1.44 | - | -
4-Carboxymethylbut-3-en-4-olide enol-lactonohydrolase | H2O + 3-oxoadipate-enol-lactone → H+ + 3-Oxoadipate | cytosol | 3.1.1.24 | - | -

Subsystem: Benzoate degradation